IMP biosynthesis via de novo pathway in Bartonella ancashensis

Class: Purine metabolism. Proteins placed by automatic annotation (unreviewed entries).

Sub-pathway: IMP from 5-formamido-1-(5-phospho-D-ribosyl)imidazole-4-carboxamide
Step 1 of 1: IMP cyclohydrolase (EC 3.5.4.10); phosphoribosylaminoimidazolecarboxamide formyltransferase (EC 2.1.2.3). Genes: purH (PU02_0384, A0A0M5L0Y2)
  IMP + H2O = 5-formamido-1-(5-phospho-D-ribosyl)imidazole-4-carboxamide [RHEA:18445]
  (6R)-10-formyltetrahydrofolate + 5-amino-1-(5-phospho-beta-D-ribosyl)imidazole-4-carboxamide = 5-formamido-1-(5-phospho-D-ribosyl)imidazole-4-carboxamide + (6S)-5,6,7,8-tetrahydrofolate [RHEA:22192]

Sub-pathway: N(1)-(5-phospho-D-ribosyl)glycinamide from 5-phospho-alpha-D-ribose 1-diphosphate
Step 1 of 2: amidophosphoribosyltransferase (EC 2.4.2.14). Genes: purF (PU02_1173, A0A0M4M4B8)
  5-phospho-beta-D-ribosylamine + L-glutamate + diphosphate = 5-phospho-alpha-D-ribose 1-diphosphate + L-glutamine + H2O [RHEA:14905]
Step 2 of 2: phosphoribosylamine--glycine ligase (EC 6.3.4.13). Genes: purD (PU02_1254, A0A0M4LJM5)
  5-phospho-beta-D-ribosylamine + glycine + ATP = N(1)-(5-phospho-beta-D-ribosyl)glycinamide + ADP + phosphate + H(+) [RHEA:17453]

Sub-pathway: N(2)-formyl-N(1)-(5-phospho-D-ribosyl)glycinamide from N(1)-(5-phospho-D-ribosyl)glycinamide (10-formyl THF route)
Step 1 of 1: phosphoribosylglycinamide formyltransferase 1 (EC 2.1.2.2). Genes: purN (PU02_1021, A0A0M3T344)
  N(1)-(5-phospho-beta-D-ribosyl)glycinamide + (6R)-10-formyltetrahydrofolate = N(2)-formyl-N(1)-(5-phospho-beta-D-ribosyl)glycinamide + (6S)-5,6,7,8-tetrahydrofolate + H(+) [RHEA:15053]

Sub-pathway: 5-amino-1-(5-phospho-D-ribosyl)imidazole from N(2)-formyl-N(1)-(5-phospho-D-ribosyl)glycinamide
Step 1 of 2: phosphoribosylformylglycinamidine synthase (EC 6.3.5.3). Genes: purS (PU02_0927, A0A0M3T301), purL (PU02_0925, A0A0M4LK11)
  N(2)-formyl-N(1)-(5-phospho-beta-D-ribosyl)glycinamide + L-glutamine + ATP + H2O = 2-formamido-N(1)-(5-O-phospho-beta-D-ribosyl)acetamidine + L-glutamate + ADP + phosphate + H(+) [RHEA:17129]
Step 1 of 2: phosphoribosylformylglycinamidine synthase (EC 6.3.5.3); glutaminase (EC 3.5.1.2). Genes: purQ (PU02_0926, A0A0M5KZD3)
  N(2)-formyl-N(1)-(5-phospho-beta-D-ribosyl)glycinamide + L-glutamine + ATP + H2O = 2-formamido-N(1)-(5-O-phospho-beta-D-ribosyl)acetamidine + L-glutamate + ADP + phosphate + H(+) [RHEA:17129]
  L-glutamine + H2O = L-glutamate + NH4(+) [RHEA:15889]
Step 2 of 2: phosphoribosylformylglycinamidine cyclo-ligase (EC 6.3.3.1). Genes: purM (PU02_1020, A0A0M4LTC6)
  2-formamido-N(1)-(5-O-phospho-beta-D-ribosyl)acetamidine + ATP = 5-amino-1-(5-phospho-beta-D-ribosyl)imidazole + ADP + phosphate + H(+) [RHEA:23032]

Sub-pathway: 5-amino-1-(5-phospho-D-ribosyl)imidazole-4-carboxylate from 5-amino-1-(5-phospho-D-ribosyl)imidazole (N5-CAIR route)
Step 1 of 2: 5-(carboxyamino)imidazole ribonucleotide synthase (EC 6.3.4.18). Genes: purK (PU02_0268, A0A0M4LFN8)
  5-amino-1-(5-phospho-beta-D-ribosyl)imidazole + hydrogencarbonate + ATP = 5-carboxyamino-1-(5-phospho-D-ribosyl)imidazole + ADP + phosphate + 2 H(+) [RHEA:19317]
Step 2 of 2: 5-(carboxyamino)imidazole ribonucleotide mutase (EC 5.4.99.18). Genes: purE (PU02_0267, A0A0M3T2M0)
  5-carboxyamino-1-(5-phospho-D-ribosyl)imidazole + H(+) = 5-amino-1-(5-phospho-D-ribosyl)imidazole-4-carboxylate [RHEA:13193]

Sub-pathway: 5-amino-1-(5-phospho-D-ribosyl)imidazole-4-carboxamide from 5-amino-1-(5-phospho-D-ribosyl)imidazole-4-carboxylate
Step 1 of 2: phosphoribosylaminoimidazolesuccinocarboxamide synthase (EC 6.3.2.6). Genes: purC (PU02_0928, A0A0M4M6C7)
  5-amino-1-(5-phospho-D-ribosyl)imidazole-4-carboxylate + L-aspartate + ATP = (2S)-2-[5-amino-1-(5-phospho-beta-D-ribosyl)imidazole-4-carboxamido]succinate + ADP + phosphate + 2 H(+) [RHEA:22628]
Step 2 of 2: adenylosuccinate lyase (EC 4.3.2.2). Genes: PU02_0930 (A0A0M4LGW3)
  N(6)-(1,2-dicarboxyethyl)-AMP = fumarate + AMP [RHEA:16853]
  (2S)-2-[5-amino-1-(5-phospho-beta-D-ribosyl)imidazole-4-carboxamido]succinate = 5-amino-1-(5-phospho-beta-D-ribosyl)imidazole-4-carboxamide + fumarate [RHEA:23920]
